Isopentenyl diphosphate biosynthesis via DXP pathway in Vulcanibacillus modesticaldus

Class: Isoprenoid biosynthesis. Proteins placed by automatic annotation (unreviewed entries).

Sub-pathway: isopentenyl diphosphate from 1-deoxy-D-xylulose 5-phosphate
Step 1 of 6: 1-deoxy-D-xylulose-5-phosphate reductoisomerase (EC 1.1.1.267). Genes: dxr (BHF71_00570, A0A1D2YXE6)
  2-C-methyl-D-erythritol 4-phosphate + NADP(+) = 1-deoxy-D-xylulose 5-phosphate + NADPH + H(+) [RHEA:13717]
Step 2 of 6: 2-C-methyl-D-erythritol 4-phosphate cytidylyltransferase (EC 2.7.7.60). Genes: ispD (BHF71_04375, A0A1D2YRZ7)
  2-C-methyl-D-erythritol 4-phosphate + CTP + H(+) = 4-CDP-2-C-methyl-D-erythritol + diphosphate [RHEA:13429]
Step 3 of 6: 4-(cytidine 5'-diphospho)-2-C-methyl-D-erythritol kinase (EC 2.7.1.148). Genes: ispE (BHF71_05120, A0A1D2YXF3)
  4-CDP-2-C-methyl-D-erythritol + ATP = 4-CDP-2-C-methyl-D-erythritol 2-phosphate + ADP + H(+) [RHEA:18437]
Step 4 of 6: 2-C-methyl-D-erythritol 2,4-cyclodiphosphate synthase (EC 4.6.1.12). Genes: ispF (BHF71_04380, A0A1D2YRZ5)
  4-CDP-2-C-methyl-D-erythritol 2-phosphate = 2-C-methyl-D-erythritol 2,4-cyclic diphosphate + CMP [RHEA:23864]
Step 5 of 6: (E)-4-hydroxy-3-methylbut-2-enyl-diphosphate synthase (flavodoxin) (EC 1.17.7.3). Genes: ispG (BHF71_00580, A0A1D2YXS9)
  (2E)-4-hydroxy-3-methylbut-2-enyl diphosphate + oxidized [flavodoxin] + H2O + 2 H(+) = 2-C-methyl-D-erythritol 2,4-cyclic diphosphate + reduced [flavodoxin] [RHEA:43604]
Step 6 of 6: 4-hydroxy-3-methylbut-2-enyl diphosphate reductase (EC 1.17.7.4). Genes: ispH (BHF71_07775, A0A1D2YVM3)
  dimethylallyl diphosphate + 2 oxidized [2Fe-2S]-[ferredoxin] + H2O = (2E)-4-hydroxy-3-methylbut-2-enyl diphosphate + 2 reduced [2Fe-2S]-[ferredoxin] + 2 H(+) [RHEA:24825]
  isopentenyl diphosphate + 2 oxidized [2Fe-2S]-[ferredoxin] + H2O = (2E)-4-hydroxy-3-methylbut-2-enyl diphosphate + 2 reduced [2Fe-2S]-[ferredoxin] + 2 H(+) [RHEA:24488]
